Organism: Corythaeola cristata. Proteins placed by automatic annotation (unreviewed entries).

Other members. Genes: Pisd (CORCRI_R06767, A0A851LBH1)

Pathway: phosphatidylethanolamine biosynthesis (phospholipid metabolism) in Corythaeola cristata.
